[NiFe] hydrogenase maturation in Methylotuvimicrobium alcaliphilum 20Z

Class: Protein modification. Proteins placed by automatic annotation (unreviewed entries).

Member. Genes: hypF (MEALZ_1970, G4T303)
  C-terminal L-cysteinyl-[HypE protein] + carbamoyl phosphate + ATP + H2O = C-terminal S-carboxamide-L-cysteinyl-[HypE protein] + AMP + phosphate + diphosphate + H(+) [RHEA:55636]
